Biomass formation in Cryptococcus neoformans
Subsystem of Cryptococcus neoformans var. grubii H99 (sysyboom/iCNG99), a genome-scale metabolic model of Cryptococcus neoformans. It holds 10 reactions.

1. Carbohydrates
   0.183955 UDP-N-acetyl-alpha-D-glucosamine + 3.96332 UDP-glucose + 1.65849 Glycogen + 0.157174 GDP-mannose + 0.0749136 alpha,alpha-Trehalose => 4.14728 UDP + 0.157174 GDP + Carbohydrates  (cytoplasm)
   Note: biomassformation

2. biomass1
   0.145 RNA + 0.419 Proteins + 0.106 Lipids + 59.276 H2O + 0.0276 DNA + 0.024 Cofactors + 0.278 Carbohydrates + 59.276 ATP + 0.0001 1,3-beta-D-Glucan => 59.276 Orthophosphate + 59.276 H+ + Biomass1 + 59.276 ADP  (cytoplasm)
   Note: biomassformation

3. Cofactors
   0.180997 Thiamin triphosphate + 0.204557 Tetrahydrofolate + 0.946353 Sulfate + 0.242195 Riboflavin + 0.122954 NADP+ + 0.137448 NAD+ + 0.147463 Heme + 0.298749 Glutathione + 0.116174 FAD + 0.119384 CoA + 0.303816 3',5'-Cyclic AMP => Cofactors  (cytoplasm)
   Note: biomassformation

4. DNA
   0.84456 dTTP + 0.763813 dGTP + 0.801909 dCTP + 0.834602 dATP => DNA + 3.24488 Diphosphate  (cytoplasm)
   Note: biomassformation

5. Protein
   0.547463 L-Valyl-tRNA(Val) + 0.218834 L-Tyrosyl-tRNA(Tyr) + 0.117483 L-Tryptophanyl-tRNA(Trp) + 0.52672 L-Threonyl-tRNA(Thr) + 0.852124 L-Seryl-tRNA(Ser) + 0.612723 L-Prolyl-tRNA(Pro) + 0.298204 L-Phenylalanyl-tRNA(Phe) + 0.192614 L-Methionyl-tRNA + 0.455371 L-Lysyl-tRNA + 0.795952 L-Leucyl-tRNA + 0.435627 L-Isoleucyl-tRNA(Ile) + 0.207713 L-Histidyl-tRNA(His) + 0.579038 L-Glutamyl-tRNA(Glu) + 0.0948506 L-Cysteinyl-tRNA(Cys) + 0.478241 L-Aspartyl-tRNA(Asp) + 0.309985 L-Asparaginyl-tRNA(Asn) + 0.51766 L-Arginyl-tRNA(Arg) + 0.799733 L-Alanyl-tRNA + 0.715939 Glycyl-tRNA(Gly) + 0.343326 Glutaminyl-tRNA => 0.547463 tRNA(Val) + 0.218834 tRNA(Tyr) + 0.117483 tRNA(Trp) + 0.52672 tRNA(Thr) + 0.852124 tRNA(Ser) + 0.612723 tRNA(Pro) + 0.298204 tRNA(Phe) + 0.192614 tRNA(Met) + 0.455371 tRNA(Lys) + 0.795952 tRNA(Leu) + 0.435627 tRNA(Ile) + 0.207713 tRNA(His) + 0.715939 tRNA(Gly) + 0.579038 tRNA(Glu) + 0.343326 tRNA(Gln) + 0.0948506 tRNA(Cys) + 0.478241 tRNA(Asp) + 0.309985 tRNA(Asn) + 0.51766 tRNA(Arg) + 0.799733 tRNA(Ala) + Proteins  (cytoplasm)
   Note: biomassformation

6. Polar_lipid
   6.942e-05 Sphinganine + 0.0208258 Pyrophosphatidic acid + 0.161382 Phosphatidylserine + 0.0146552 Phosphatidyl-N-methylethanolamine + 0.0117693 Phosphatidyl-N-dimethylethanolamine + 0.331308 Phosphatidylethanolamine + 0.61632 Phosphatidylcholine + 0.0288542 Phosphatidate + 0.0922586 1-Phosphatidyl-D-myo-inositol + 0.0125924 1-Acyl-sn-glycero-3-phosphoethanolamine + 4.79084e-05 Dihydroceramide(C16) + 0.000302986 Dihydroceramide(C18) + 7.26069e-05 Dihydroceramide(C181) + 4.27506e-05 Dihydroceramide(C201) + 8.45159e-05 N-Acylsphingosine(C18) + 9.0701e-05 N-Acylsphingosine(C181) + 5.77207e-05 N-Acylsphingosine(C20) + 0.000434593 Phytoceramide(C18) + 5.34435e-05 Phytoceramide(C181) + 0.000104644 Phytoceramide(C201) + 0.000330096 Phytoceramide(C24) + 7.21037e-05 Phytoceramide(C26) + 0.000149596 Phytoceramide(C261) + 0.000105357 alpha-Hydroxy ceramide(d18:1/18:0h) + 0.00136685 alpha-Hydroxy-delta8 ceramide(d18:2/18:0h) + 0.000255917 9-methyl-alpha-Hydroxy-delta8 ceramide(d19:2/18:0h) + 0.00301295 Glucosylceramide(d19:2/18:0h) + 0.000366221 Glucosylceramide(d18:2/18:0h) + 0.000804085 Glucosylceramide(d19:2/16:0h) + 7.47664e-05 alpha-Hydroxy phytoceramide(C18) + 0.000404821 alpha-Hydroxy phytoceramide(C24) + 0.000356493 alpha-Hydroxy phytoceramide(C26) + 5.17662e-05 Inositol phosphorylceramide Phytoceramide(36:0;3) + 9.91504e-05 Inositol phosphorylceramide alpha-Hydroxy phytoceramide(46:0;4) + 0.000166096 Inositol phosphorylceramide alpha-Hydroxy phytoceramide(46:0;5) + 6.08028e-05 Phytosphingosine 1-phosphate => Polar Lipid  (cytoplasm)
   Note: biomassformation

7. Lipid
   0.000313144 Zymosterone + 0.000770319 Zymosterol + 0.26124 Triacylglycerol + 0.0316615 Steryl ester + 0.00232122 Squalene + 0.00155662 Octadecanoic acid + 0.00296195 Obtusifoliol + 0.0206988 Linoleate + 0.000859246 Lanosterol + 0.0073306 Hexadecanoic acid + 0.00293535 Fecosterol + 0.167681 Ergosterol + 0.0120598 Ergosta-5,7,22,24(28)-tetraen-3beta-ol + 0.00940876 Episterol + 0.00644492 eburicol + 0.00159156 4alpha-Methylfecosterol + 0.026017 1,2-Diacyl-sn-glycerol + 0.0131142 (9Z)-Octadecenoic acid + 0.00325913 Fungisterol + 0.641 Polar Lipid => Lipids  (cytoplasm)
   Note: biomassformation

8. RNA_c
   0.793367 UTP + 0.725988 GTP + 0.805188 CTP + 0.796971 ATP => RNA + 3.12151 Diphosphate  (cytoplasm)
   Note: biomassformation

9. Fatty_Acid
   0.132045 Octadecanoic acid + 1.75583 Linoleate + 0.621837 Hexadecanoic acid + 1.11245 (9Z)-Octadecenoic acid => Fatty acid  (cytoplasm)
   Note: biomassformation

10. Sterol_c
   0.00372818 Zymosterone + 0.00917114 Zymosterol + 0.0276356 Squalene + 0.0352639 Obtusifoliol + 0.0102299 Lanosterol + 0.0349472 Fecosterol + 1.99635 Ergosterol + 0.14358 Ergosta-5,7,22,24(28)-tetraen-3beta-ol + 0.112017 Episterol + 0.0767308 eburicol + 0.0189486 4alpha-Methylfecosterol + 0.038802 Fungisterol => Sterol  (cytoplasm)
   Note: biomassformation